AGORA2 Propionibacterium namnetense SK182B JCVI: Transport, extracellular (part 2 of 3)
Organism: Propionibacterium namnetense SK182B JCVI
464 reactions and 117 genes.
Reactions are grouped by the subsystem they have in other AGORA2 strains.

- cerivastatin-M1-glucuronide [extracellular] + H+ [extracellular] -> cerivastatin-M1-glucuronide [cytoplasm] + H+ [cytoplasm]. Glucuronate transport in via proton symport cerivastatin-M1-glucuronide, no gene assigned.
- cerivastatin-M23-glucuronide [extracellular] + H+ [extracellular] -> cerivastatin-M23-glucuronide [cytoplasm] + H+ [cytoplasm]. Glucuronate transport in via proton symport cerivastatin-M23-glucuronide, no gene assigned.
- Deaminated Amiodarone Glucuronide (M14) [extracellular] + H+ [extracellular] -> Deaminated Amiodarone Glucuronide (M14) [cytoplasm] + H+ [cytoplasm]. Glucuronate transport in via proton symport Deaminated Amiodarone Glucuronide (M14), no gene assigned.
- Deaminated Amiodarone (M5) [cytoplasm] -> Deaminated Amiodarone (M5) [extracellular]. beta-glucuronidase reaction product export Deaminated Amiodarone (M5), no gene assigned.
- D-alanine [extracellular] + H+ [extracellular] <-> D-alanine [cytoplasm] + H+ [cytoplasm]. D-Alanine Transport via Proton Symport, encoded by HMPREF1162_RS07630 or HMPREF1162_RS04085 or HMPREF1162_RS07635 or HMPREF1162_RS08995 or (unknown gene and (HMPREF1162_RS07635 or HMPREF1162_RS07630 or HMPREF1162_RS04085)).
- Diclofenac Acyl Glucuronide [extracellular] + H+ [extracellular] -> Diclofenac Acyl Glucuronide [cytoplasm] + H+ [cytoplasm]. Glucuronate transport in via proton symport Diclofenac Acyl Glucuronide, no gene assigned.
- Diclofenac [cytoplasm] -> Diclofenac [extracellular]. beta-glucuronidase reaction product export Diclofenac, no gene assigned.
- Di-N-Desethylamiodarone Glucuronide Conjugate (DDEA_Glc) [extracellular] + H+ [extracellular] -> Di-N-Desethylamiodarone Glucuronide Conjugate (DDEA_Glc) [cytoplasm] + H+ [cytoplasm]. Glucuronate transport in via proton symport Di-N-Desethylamiodarone Glucuronide Conjugate (DDEA_Glc), no gene assigned.
- Di-N-Desethylamiodarone (DDEA) [cytoplasm] -> Di-N-Desethylamiodarone (DDEA) [extracellular]. beta-glucuronidase reaction product export Di-N-Desethylamiodarone (DDEA), no gene assigned.
- Desmethylastemozole Glucuronide [extracellular] + H+ [extracellular] -> Desmethylastemozole Glucuronide [cytoplasm] + H+ [cytoplasm]. Glucuronate transport in via proton symport Desmethylastemozole Glucuronide, no gene assigned.
- Desmethylastemizole [cytoplasm] -> Desmethylastemizole [extracellular]. beta-glucuronidase reaction product export Desmethylastemizole, no gene assigned.
- ATP [cytoplasm] + Dextrin [extracellular] + H2O [cytoplasm] -> ADP [cytoplasm] + Dextrin [cytoplasm] + H+ [cytoplasm] + phosphate [cytoplasm]. Dextrin uptake via ABC transporter, no gene assigned.
- ATP [cytoplasm] + Gemcitabine [extracellular] + H2O [cytoplasm] -> ADP [cytoplasm] + Gemcitabine [cytoplasm] + H+ [cytoplasm] + phosphate [cytoplasm]. Gemcitabine (2,2-difluorodeoxycytidine) Purine nucleoside ABC transporter, no gene assigned.
- 2,2-Difluorodeoxyuridine [cytoplasm] -> 2,2-Difluorodeoxyuridine [extracellular]. 2,2-Difluorodeoxyuridine export, no gene assigned.
- Digoxin 16-Glucuronide [extracellular] + H+ [extracellular] -> Digoxin 16-Glucuronide [cytoplasm] + H+ [cytoplasm]. Glucuronate transport in via proton symport Digoxin 16-Glucuronide, no gene assigned.
- Digoxin [cytoplasm] -> Digoxin [extracellular]. beta-glucuronidase reaction product export Digoxin, no gene assigned.
- Deleobuvir Glucuronide [extracellular] + H+ [extracellular] -> Deleobuvir Glucuronide [cytoplasm] + H+ [cytoplasm]. Glucuronate transport in via proton symport Deleobuvir Glucuronide, no gene assigned.
- Deleobuvir [cytoplasm] -> Deleobuvir [extracellular]. beta-glucuronidase reaction product export Deleobuvir, no gene assigned.
- 5-O-Desmethyl Donepezil [cytoplasm] -> 5-O-Desmethyl Donepezil [extracellular]. beta-glucuronidase reaction product export 5-O-Desmethyl Donepezil, no gene assigned.
- 6-O-Desmethyldonepezil [cytoplasm] -> 6-O-Desmethyldonepezil [extracellular]. beta-glucuronidase reaction product export 6-O-Desmethyldonepezil, no gene assigned.
- Donepezil Metabolite M11 [extracellular] + H+ [extracellular] -> Donepezil Metabolite M11 [cytoplasm] + H+ [cytoplasm]. Glucuronate transport in via proton symport Donepezil Metabolite M11, no gene assigned.
- Donepezil Metabolite M12 [extracellular] + H+ [extracellular] -> Donepezil Metabolite M12 [cytoplasm] + H+ [cytoplasm]. Glucuronate transport in via proton symport Donepezil Metabolite M12, no gene assigned.
- Donepezil Metabolite M13 [extracellular] + H+ [extracellular] -> Donepezil Metabolite M13 [cytoplasm] + H+ [cytoplasm]. Glucuronate transport in via proton symport Donepezil Metabolite M13, no gene assigned.
- Donepezil Metabolite M14 [extracellular] + H+ [extracellular] -> Donepezil Metabolite M14 [cytoplasm] + H+ [cytoplasm]. Glucuronate transport in via proton symport Donepezil Metabolite M14, no gene assigned.
- Donepezil Metabolite M9 [cytoplasm] -> Donepezil Metabolite M9 [extracellular]. beta-glucuronidase reaction product export Donepezil Metabolite M9, no gene assigned.
- Etravarine Dihydroxylated Glucuronide [extracellular] + H+ [extracellular] -> Etravarine Dihydroxylated Glucuronide [cytoplasm] + H+ [cytoplasm]. Glucuronate transport in via proton symport Etravarine Dihydroxylated Glucuronide, no gene assigned.
- Etravarine Dihydroxylated (M4, M5, M6) [cytoplasm] -> Etravarine Dihydroxylated (M4, M5, M6) [extracellular]. beta-glucuronidase reaction product export Etravarine Dihydroxylated (M4  M5  M6), no gene assigned.
- Dihydroxyvoriconazole Glucuronide [extracellular] + H+ [extracellular] -> Dihydroxyvoriconazole Glucuronide [cytoplasm] + H+ [cytoplasm]. Glucuronate transport in via proton symport Dihydroxyvoriconazole Glucuronide, no gene assigned.
- Dihydroxyvoriconazole [cytoplasm] -> Dihydroxyvoriconazole [extracellular]. beta-glucuronidase reaction product export Dihydroxyvoriconazole, no gene assigned.
- ATP [cytoplasm] + 2-deoxy-D-ribose [extracellular] + H2O [cytoplasm] -> ADP [cytoplasm] + 2-deoxy-D-ribose [cytoplasm] + H+ [cytoplasm] + phosphate [cytoplasm]. Deoxyribose transport via ABC system, encoded by unknown genes and HMPREF1162_RS08005 and unknown gene.
- H+ [extracellular] + D-serine [extracellular] <-> H+ [cytoplasm] + D-serine [cytoplasm]. d_Serine transport via proton symport, encoded by HMPREF1162_RS07630 or HMPREF1162_RS04085 or HMPREF1162_RS07635.
- Dextrorphan O-Glucuronide [extracellular] + H+ [extracellular] -> Dextrorphan O-Glucuronide [cytoplasm] + H+ [cytoplasm]. Glucuronate transport in via proton symport Dextrorphan O-Glucuronide, no gene assigned.
- Dextrorphan [cytoplasm] -> Dextrorphan [extracellular]. beta-glucuronidase reaction product export Dextrorphan, no gene assigned.
- H+ [extracellular] + D-lactate [extracellular] <-> H+ [cytoplasm] + D-lactate [cytoplasm]. D-Lactate Transport via Proton Symport, no gene assigned.
- Efavirenz Glucuronide [extracellular] + H+ [extracellular] -> Efavirenz Glucuronide [cytoplasm] + H+ [cytoplasm]. Glucuronate transport in via proton symport Efavirenz Glucuronide, no gene assigned.
- Efavirenz [cytoplasm] -> Efavirenz [extracellular]. beta-glucuronidase reaction product export Efavirenz, no gene assigned.
- Eltrombopag Glucuronide (M2) [extracellular] + H+ [extracellular] -> Eltrombopag Glucuronide (M2) [cytoplasm] + H+ [cytoplasm]. Glucuronate transport in via proton symport Eltrombopag Glucuronide (M2), no gene assigned.
- Eltrombopag M3 (Glucuronide Conjugate) [extracellular] + H+ [extracellular] -> Eltrombopag M3 (Glucuronide Conjugate) [cytoplasm] + H+ [cytoplasm]. Glucuronate transport in via proton symport Eltrombopag M3 (Glucuronide Conjugate), no gene assigned.
- Eltrombopag M4 (Glucuronide Conjugate) [extracellular] + H+ [extracellular] -> Eltrombopag M4 (Glucuronide Conjugate) [cytoplasm] + H+ [cytoplasm]. Glucuronate transport in via proton symport Eltrombopag M4 (Glucuronide Conjugate), no gene assigned.
- Eltrombopag [cytoplasm] -> Eltrombopag [extracellular]. beta-glucuronidase reaction product export Eltrombopag, no gene assigned.
- Estradiol c [cytoplasm] -> Estradiol c [extracellular]. beta-glucuronidase reaction product export estradiol, no gene assigned.
- Estriol c [cytoplasm] -> Estriol c [extracellular]. beta-glucuronidase reaction product export estriol, no gene assigned.
- Estrone cytosol [cytoplasm] -> Estrone cytosol [extracellular]. beta-glucuronidase reaction product export estrone, no gene assigned.
- ATP [cytoplasm] + Erythritol [extracellular] + H2O [cytoplasm] -> ADP [cytoplasm] + Erythritol [cytoplasm] + H+ [cytoplasm] + phosphate [cytoplasm]. Erythritol transport via ABC system, no gene assigned.
- ATP [cytoplasm] + ethanesulfonate [extracellular] + H2O [cytoplasm] -> ADP [cytoplasm] + ethanesulfonate [cytoplasm] + H+ [cytoplasm] + phosphate [cytoplasm]. ethanesulfonate transport via ABC system, encoded by HMPREF1162_RS01450 and unknown genes.
- Ezetimibe Glucuronide [extracellular] + H+ [extracellular] -> Ezetimibe Glucuronide [cytoplasm] + H+ [cytoplasm]. Glucuronate transport in via proton symport Ezetimibe Glucuronide, no gene assigned.
- Ezetimibe [cytoplasm] -> Ezetimibe [extracellular]. beta-glucuronidase reaction product export Ezetimibe, no gene assigned.
- ATP [cytoplasm] + Fe2+ [extracellular] + H2O [cytoplasm] -> ADP [cytoplasm] + Fe2+ [cytoplasm] + H+ [cytoplasm] + phosphate [cytoplasm]. iron (II) transport via ABC system, encoded by HMPREF1162_RS05120.
- ATP [cytoplasm] + Fe3+ [extracellular] + H2O [cytoplasm] -> ADP [cytoplasm] + Fe3+ [cytoplasm] + H+ [cytoplasm] + phosphate [cytoplasm]. iron (III) transport via ABC system (EC 3.6.3.30), no gene assigned.
- ATP [cytoplasm] + 2 Citrate [extracellular] + Fe3+ [extracellular] + H2O [cytoplasm] -> ADP [cytoplasm] + 2 Citrate [cytoplasm] + Fe3+ [cytoplasm] + H+ [cytoplasm] + phosphate [cytoplasm]. iron (III) dicitrate transport via ABC system, encoded by HMPREF1162_RS05420 or HMPREF1162_RS08955.
- D-Fructose [extracellular] + Phosphoenolpyruvate [cytoplasm] -> D-Fructose 1-phosphate [cytoplasm] + Pyruvate [cytoplasm]. D-fructose transport via PEP:Pyr PTS, encoded by unknown gene and HMPREF1162_RS10365 and (HMPREF1162_RS04735 or HMPREF1162_RS10365) and HMPREF1162_RS06735 and HMPREF1162_RS10365.
- Fumarate [extracellular] + H+ [extracellular] -> Fumarate [cytoplasm] + H+ [cytoplasm]. fumarate irreversible transport via symport, no gene assigned.
- fluvstatin-glucuronide [extracellular] + H+ [extracellular] -> fluvstatin-glucuronide [cytoplasm] + H+ [cytoplasm]. Glucuronate transport in via proton symport fluvstatin-glucuronide, no gene assigned.
- des-isopropyl-dihydro-fluvastatin-tetranor-glucuronide [extracellular] + H+ [extracellular] -> des-isopropyl-dihydro-fluvastatin-tetranor-glucuronide [cytoplasm] + H+ [cytoplasm]. Glucuronate transport in via proton symport des-isopropyl-dihydro-fluvastatin-tetranor-glucuronide, no gene assigned.
- des-isopropyl-dihydro-fluvastatin-tetranor [cytoplasm] -> des-isopropyl-dihydro-fluvastatin-tetranor [extracellular]. beta-glucuronidase reaction product export des-isopropyl-dihydro-fluvastatin-tetranor, no gene assigned.
- fluvastatin [cytoplasm] -> fluvastatin [extracellular]. beta-glucuronidase reaction product export fluvastatin, no gene assigned.
- galactitol [extracellular] + Phosphoenolpyruvate [cytoplasm] -> Galactitol 1-phosphate [cytoplasm] + Pyruvate [cytoplasm]. Galactitol transport via PEP:Pyr PTS, encoded by unknown gene and (HMPREF1162_RS06805 or HMPREF1162_RS09960) and (HMPREF1162_RS06760 or HMPREF1162_RS06825 or HMPREF1162_RS09950 or HMPREF1162_RS06820) and (HMPREF1162_RS09955 or HMPREF1162_RS06815) and HMPREF1162_RS06735.
- ATP [cytoplasm] + D-Galactose [extracellular] + H2O [cytoplasm] -> ADP [cytoplasm] + D-Galactose [cytoplasm] + H+ [cytoplasm] + phosphate [cytoplasm]. D-galactose transport via ABC system (EC 3.6.3.17), no gene assigned.
- D-Galactose [extracellular] <-> D-Galactose [cytoplasm]. Galactose Transport (Uniport), no gene assigned.
- D-Galactose [extracellular] + 2 H+ [extracellular] -> D-Galactose [cytoplasm] + 2 H+ [cytoplasm]. D-Galactose Transport via Proton Symport, encoded by HMPREF1162_RS01430.
- D-Glucosamine [extracellular] + Phosphoenolpyruvate [cytoplasm] -> D-Glucosamine 6-phosphate [cytoplasm] + Pyruvate [cytoplasm]. D-glucosamine transport via PEP:Pyr PTS, encoded by unknown gene and HMPREF1162_RS06735.
- glycolaldehyde [extracellular] <-> glycolaldehyde [cytoplasm]. Glycoaldehydye reversible transport, no gene assigned.
- glucuronide-conjugate of 3-methoxy-acetaminophen [extracellular] + H+ [extracellular] -> glucuronide-conjugate of 3-methoxy-acetaminophen [cytoplasm] + H+ [cytoplasm]. Glucuronate transport in via proton symport glucuronide-conjugate of 3-methoxy-acetaminophen, no gene assigned.
- D-glucuronate [extracellular] + H+ [extracellular] <-> D-glucuronate [cytoplasm] + H+ [cytoplasm]. glucuronate transport in via proton symport, no gene assigned.
- ATP [cytoplasm] + D-glucose [extracellular] + H2O [cytoplasm] -> ADP [cytoplasm] + D-glucose [cytoplasm] + H+ [cytoplasm] + phosphate [cytoplasm]. D-glucose transport via ABC system (EC 3.6.3.17), no gene assigned.
- D-glucose [extracellular] + Phosphoenolpyruvate [cytoplasm] -> D-Glucose 6-phosphate [cytoplasm] + Pyruvate [cytoplasm]. D-glucose transport via PEP:Pyr PTS, encoded by unknown genes and HMPREF1162_RS06735 and unknown gene.
- D-glucose [extracellular] + H+ [extracellular] -> D-glucose [cytoplasm] + H+ [cytoplasm]. D-glucose transport in via proton symport, encoded by HMPREF1162_RS01430.
- Galantamine Glucuronide [extracellular] + H+ [extracellular] -> Galantamine Glucuronide [cytoplasm] + H+ [cytoplasm]. Glucuronate transport in via proton symport Galantamine Glucuronide, no gene assigned.
- Galantamine [cytoplasm] -> Galantamine [extracellular]. beta-glucuronidase reaction product export Galantamine, no gene assigned.
- ATP [cytoplasm] + Glycyl-L-asparagine [extracellular] + H2O [cytoplasm] -> ADP [cytoplasm] + Glycyl-L-asparagine [cytoplasm] + H+ [cytoplasm] + phosphate [cytoplasm]. Glycyl-L-asparagine transport via ABC system, encoded by HMPREF1162_RS10770 or HMPREF1162_RS04240 or HMPREF1162_RS10775 or HMPREF1162_RS01130 or HMPREF1162_RS04235.
- ATP [cytoplasm] + Glycyl-L-aspartate [extracellular] + H2O [cytoplasm] -> ADP [cytoplasm] + Glycyl-L-aspartate [cytoplasm] + H+ [cytoplasm] + phosphate [cytoplasm]. Glycyl-L-aspartate transport via ABC system, encoded by HMPREF1162_RS10770 or HMPREF1162_RS04240 or HMPREF1162_RS01130 or HMPREF1162_RS10775 or HMPREF1162_RS04235.
- ATP [cytoplasm] + glycine betaine [extracellular] + H2O [cytoplasm] -> ADP [cytoplasm] + glycine betaine [cytoplasm] + H+ [cytoplasm] + phosphate [cytoplasm]. Glycine betaine transport via ABC system, encoded by HMPREF1162_RS07045 or HMPREF1162_RS00260 or HMPREF1162_RS07030 or HMPREF1162_RS07035.
- ATP [cytoplasm] + Glycerol 3-phosphate [extracellular] + H2O [cytoplasm] -> ADP [cytoplasm] + Glycerol 3-phosphate [cytoplasm] + H+ [cytoplasm] + phosphate [cytoplasm]. sn-Glycerol 3-phosphate transport via ABC system (EC 3.6.3.20), encoded by HMPREF1162_RS11955 or HMPREF1162_RS06990.
- ATP [cytoplasm] + Gly-Cys [extracellular] + H2O [cytoplasm] -> ADP [cytoplasm] + Gly-Cys [cytoplasm] + H+ [cytoplasm] + phosphate [cytoplasm]. Gly-Cys ABC transporter, encoded by HMPREF1162_RS04240 or HMPREF1162_RS10770 or HMPREF1162_RS01130 or HMPREF1162_RS10775 or HMPREF1162_RS04235.
- Glycerol [cytoplasm] <-> Glycerol [extracellular]. Glycerol Transport via Channel, encoded by HMPREF1162_RS07740.
- ATP [cytoplasm] + Glycyl-L-glutamine [extracellular] + H2O [cytoplasm] -> ADP [cytoplasm] + Glycyl-L-glutamine [cytoplasm] + H+ [cytoplasm] + phosphate [cytoplasm]. Glycyl-L-glutamine transport via ABC system, encoded by HMPREF1162_RS04240 or HMPREF1162_RS10770 or HMPREF1162_RS04235 or HMPREF1162_RS10775 or HMPREF1162_RS01130.
- ATP [cytoplasm] + Glycyl-L-glutamate [extracellular] + H2O [cytoplasm] -> ADP [cytoplasm] + Glycyl-L-glutamate [cytoplasm] + H+ [cytoplasm] + phosphate [cytoplasm]. Glycyl-L-glutamate transport via ABC system, encoded by HMPREF1162_RS10770 or HMPREF1162_RS04240 or HMPREF1162_RS10775 or HMPREF1162_RS01130 or HMPREF1162_RS04235.
- Glycylleucine [extracellular] + H+ [extracellular] -> Glycylleucine [cytoplasm] + H+ [cytoplasm]. Transport of Glycylleucine by the Apical Pept1 Amino Acid Transporters, encoded by HMPREF1162_RS10770 or HMPREF1162_RS04240 or HMPREF1162_RS04235 or HMPREF1162_RS01130 or HMPREF1162_RS10775.
- ATP [cytoplasm] + Glycyl-L-methionine [extracellular] + H2O [cytoplasm] -> ADP [cytoplasm] + Glycyl-L-methionine [cytoplasm] + H+ [cytoplasm] + phosphate [cytoplasm]. Glycyl-L-methionine transport via ABC system, encoded by HMPREF1162_RS10770 or HMPREF1162_RS04240 or HMPREF1162_RS10775 or HMPREF1162_RS01130 or HMPREF1162_RS04235.
- ATP [cytoplasm] + Glycylphenylalanine [extracellular] + H2O [cytoplasm] -> ADP [cytoplasm] + Glycylphenylalanine [cytoplasm] + H+ [cytoplasm] + phosphate [cytoplasm]. Glycyl-L-phenylalanine transport via ABC system, encoded by HMPREF1162_RS04240 or HMPREF1162_RS10770 or HMPREF1162_RS04235 or HMPREF1162_RS10775 or HMPREF1162_RS01130.
- ATP [cytoplasm] + Glycylproline [extracellular] + H2O [cytoplasm] -> ADP [cytoplasm] + Glycylproline [cytoplasm] + H+ [cytoplasm] + phosphate [cytoplasm]. Glycyl-L-proline transport via ABC system, encoded by HMPREF1162_RS10770 or HMPREF1162_RS04240 or HMPREF1162_RS04235 or HMPREF1162_RS01130 or HMPREF1162_RS10775.
- ATP [cytoplasm] + Glycyl-L-tyrosine [extracellular] + H2O [cytoplasm] -> ADP [cytoplasm] + Glycyl-L-tyrosine [cytoplasm] + H+ [cytoplasm] + phosphate [cytoplasm]. Glycyl-L-tyrosine transport via ABC system, encoded by HMPREF1162_RS04240 or HMPREF1162_RS10770 or HMPREF1162_RS10775 or HMPREF1162_RS01130 or HMPREF1162_RS04235.
- Glycine [extracellular] + H+ [extracellular] <-> Glycine [cytoplasm] + H+ [cytoplasm]. Glycine Reversible Transport via Proton Symport, encoded by 1051006.4.1556_7.peg or 1051006.4.1557_7.peg or 1051006.4.1992_7.peg or 1051006.4.1993_7.peg or 1051006.4.828_7.peg.
- Gemfibrozil 1-O-Beta-Glucuronide [extracellular] + H+ [extracellular] -> Gemfibrozil 1-O-Beta-Glucuronide [cytoplasm] + H+ [cytoplasm]. Glucuronate transport in via proton symport Gemfibrozil 1-O-Beta-Glucuronide, no gene assigned.
- M3 Glucuronide [extracellular] + H+ [extracellular] -> M3 Glucuronide [cytoplasm] + H+ [cytoplasm]. Glucuronate transport in via proton symport M3 Glucuronide, no gene assigned.
- Gemfibrozil M3 (Benzoic Acid Metabolite) [cytoplasm] -> Gemfibrozil M3 (Benzoic Acid Metabolite) [extracellular]. beta-glucuronidase reaction product export Gemfibrozil M3 (Benzoic Acid Metabolite), no gene assigned.
- M2 Glucuronide [extracellular] + H+ [extracellular] -> M2 Glucuronide [cytoplasm] + H+ [cytoplasm]. Glucuronate transport in via proton symport M2 Glucuronide, no gene assigned.
- Gemfibrozil M2 (Benzyl Alcohol Metabolite) [cytoplasm] -> Gemfibrozil M2 (Benzyl Alcohol Metabolite) [extracellular]. beta-glucuronidase reaction product export Gemfibrozil M2 (Benzyl Alcohol Metabolite), no gene assigned.
- M1 Glucuronide [extracellular] + H+ [extracellular] -> M1 Glucuronide [cytoplasm] + H+ [cytoplasm]. Glucuronate transport in via proton symport M1 Glucuronide, no gene assigned.
- Gemfibrozil M1 (4-Ring Hydroxylated Metabolite) [cytoplasm] -> Gemfibrozil M1 (4-Ring Hydroxylated Metabolite) [extracellular]. beta-glucuronidase reaction product export Gemfibrozil M1 (4-Ring Hydroxylated Metabolite), no gene assigned.
- Gemfibrozil [cytoplasm] -> Gemfibrozil [extracellular]. beta-glucuronidase reaction product export Gemfibrozil, no gene assigned.
- glucuronide-thiomethyl-acetaminophen conjugate [extracellular] + H+ [extracellular] -> glucuronide-thiomethyl-acetaminophen conjugate [cytoplasm] + H+ [cytoplasm]. Glucuronate transport in via proton symport glucuronide-thiomethyl-acetaminophen conjugate, no gene assigned.
- H2O [extracellular] <-> H2O [cytoplasm]. H2O Transport via Diffusion, no gene assigned.
- ATP [cytoplasm] + H2O [cytoplasm] + Protoheme [extracellular] -> ADP [cytoplasm] + H+ [cytoplasm] + Protoheme [cytoplasm] + phosphate [cytoplasm]. Heme transport via ABC system (EC 3.6.3.41), no gene assigned.
- ATP [cytoplasm] + H2O [cytoplasm] + hexanesulfonate [extracellular] -> ADP [cytoplasm] + H+ [cytoplasm] + hexanesulfonate [cytoplasm] + phosphate [cytoplasm]. hexanesulfonate transport via ABC system, encoded by HMPREF1162_RS01450 and unknown genes.
- ATP [cytoplasm] + H2O [cytoplasm] + Hg2+ [cytoplasm] -> ADP [cytoplasm] + H+ [cytoplasm] + Hg2+ [extracellular] + phosphate [cytoplasm]. Mercury (Hg+2) ABC transporter, encoded by HMPREF1162_RS05885 or HMPREF1162_RS04780 or HMPREF1162_RS03820.
- 4-Amino-5-hydroxymethyl-2-methylpyrimidine [extracellular] + ATP [cytoplasm] + H2O [cytoplasm] -> 4-Amino-5-hydroxymethyl-2-methylpyrimidine [cytoplasm] + ADP [cytoplasm] + H+ [cytoplasm] + phosphate [cytoplasm]. Hydroxymethylpyrimidine transport via ABC, encoded by 1051006.4.2137_26.peg or 1051006.4.2138_29_28.peg or 1051006.4.2138_29_28.peg.
- H+ [extracellular] + Hesperetin 3,7-Diglucuronide [extracellular] -> H+ [cytoplasm] + Hesperetin 3,7-Diglucuronide [cytoplasm]. Glucuronate transport in via proton symport Hesperetin 3 7-Diglucuronide, no gene assigned.
- H+ [extracellular] + Hesperetin 3-O-Glucuronide 7-Sulfate [extracellular] -> H+ [cytoplasm] + Hesperetin 3-O-Glucuronide 7-Sulfate [cytoplasm]. Glucuronate transport in via proton symport Hesperetin 3-O-Glucuronide 7-Sulfate, no gene assigned.
- Hesperetin 3-O-Sulfate [cytoplasm] -> Hesperetin 3-O-Sulfate [extracellular]. beta-glucuronidase reaction product export Hesperetin 3-O-Sulfate, no gene assigned.
- H+ [extracellular] + Hesperetin 7-O-Glucuronide 3-Sulfate [extracellular] -> H+ [cytoplasm] + Hesperetin 7-O-Glucuronide 3-Sulfate [cytoplasm]. Glucuronate transport in via proton symport Hesperetin 7-O-Glucuronide 3-Sulfate, no gene assigned.
- Hesperetin 7-O-Sulfate [cytoplasm] -> Hesperetin 7-O-Sulfate [extracellular]. beta-glucuronidase reaction product export Hesperetin 7-O-Sulfate, no gene assigned.
- Hesperetin [cytoplasm] -> Hesperetin [extracellular]. beta-glucuronidase reaction product export Hesperetin, no gene assigned.
- Hypoxanthine [extracellular] <-> Hypoxanthine [cytoplasm]. Hypoxanthine Transport, encoded by HMPREF1162_RS07315.
- H+ [extracellular] + ibuprofen acyl glucuronide [extracellular] -> H+ [cytoplasm] + ibuprofen acyl glucuronide [cytoplasm]. Glucuronate transport in via proton symport ibuprofen acyl glucuronide, no gene assigned.
- ibuprofen-S [cytoplasm] -> ibuprofen-S [extracellular]. beta-glucuronidase reaction product export ibuprofen-S, no gene assigned.
- H+ [extracellular] + L-isoleucine [extracellular] <-> H+ [cytoplasm] + L-isoleucine [cytoplasm]. L-isoleucine reversible transport via proton symport, encoded by HMPREF1162_RS10890.
- L-isoleucine [extracellular] + Sodium [extracellular] -> L-isoleucine [cytoplasm] + Sodium [cytoplasm]. Transport of L-Isoleucine  via Sodium Symport, encoded by 1051006.4.2237_27.peg.
- H+ [extracellular] + Indomethacin Glucuronide [extracellular] -> H+ [cytoplasm] + Indomethacin Glucuronide [cytoplasm]. Glucuronate transport in via proton symport Indomethacin Glucuronide, no gene assigned.
- Indomethacin [cytoplasm] -> Indomethacin [extracellular]. beta-glucuronidase reaction product export Indomethacin, no gene assigned.
- H+ [extracellular] + Indole [extracellular] <-> H+ [cytoplasm] + Indole [cytoplasm]. Indole transport via proton symport, reversible, no gene assigned.
- H+ [extracellular] + Indanyl Glucuronide M1 [extracellular] -> H+ [cytoplasm] + Indanyl Glucuronide M1 [cytoplasm]. Glucuronate transport in via proton symport Indanyl Glucuronide M1, no gene assigned.
- Indinavir [cytoplasm] -> Indinavir [extracellular]. beta-glucuronidase reaction product export Indinavir, no gene assigned.
- ATP [cytoplasm] + H2O [cytoplasm] + Isethionic acid [extracellular] -> ADP [cytoplasm] + H+ [cytoplasm] + Isethionic acid [cytoplasm] + phosphate [cytoplasm]. isethionate transport via ABC system, encoded by HMPREF1162_RS01450 and unknown genes.
- H+ [extracellular] + Isosorbide 5-Mononitrate 2-Beta-D-Glucuronide [extracellular] -> H+ [cytoplasm] + Isosorbide 5-Mononitrate 2-Beta-D-Glucuronide [cytoplasm]. Glucuronate transport in via proton symport Isosorbide 5-Mononitrate 2-Beta-D-Glucuronide, no gene assigned.
- Isosorbide 5-Mononitrate [cytoplasm] -> Isosorbide 5-Mononitrate [extracellular]. beta-glucuronidase reaction product export Isosorbide 5-Mononitrate, no gene assigned.
- H+ [extracellular] + Ketoprofen Glucuronide [extracellular] -> H+ [cytoplasm] + Ketoprofen Glucuronide [cytoplasm]. Glucuronate transport in via proton symport Ketoprofen Glucuronide, no gene assigned.
- Ketoprofen (2-(3-Benzoylphenyl)Propionic Acid) [cytoplasm] -> Ketoprofen (2-(3-Benzoylphenyl)Propionic Acid) [extracellular]. beta-glucuronidase reaction product export Ketoprofen (2-(3-Benzoylphenyl)Propionic Acid), no gene assigned.
- H+ [extracellular] + Lactulose [extracellular] <-> H+ [cytoplasm] + Lactulose [cytoplasm]. Lactulose transport via proton symport, no gene assigned.
- L-cysteate(1-) [extracellular] + ATP [cytoplasm] + H2O [cytoplasm] -> L-cysteate(1-) [cytoplasm] + ADP [cytoplasm] + H+ [cytoplasm] + phosphate [cytoplasm]. L-cysteate transport via ABC system, encoded by unknown genes and HMPREF1162_RS01450.
- H+ [extracellular] + L-leucine [extracellular] <-> H+ [cytoplasm] + L-leucine [cytoplasm]. L-leucine reversible transport via proton symport, encoded by HMPREF1162_RS10890.
- L-leucine [extracellular] + Sodium [extracellular] -> L-leucine [cytoplasm] + Sodium [cytoplasm]. Transport of L-Leucine via Sodium Symport, encoded by 1051006.4.2237_27.peg.
- Losartan-E3174/ losartan-M6 [cytoplasm] -> Losartan-E3174/ losartan-M6 [extracellular]. beta-glucuronidase reaction product export Losartan-E3174/ losartan-M6, no gene assigned.
- H+ [extracellular] + Losartan-N1-glucuronide [extracellular] -> H+ [cytoplasm] + Losartan-N1-glucuronide [cytoplasm]. Glucuronate transport in via proton symport Losartan-N1-glucuronide, no gene assigned.
- H+ [extracellular] + Losartan-M4 (glucuronide derivative) [extracellular] -> H+ [cytoplasm] + Losartan-M4 (glucuronide derivative) [cytoplasm]. Glucuronate transport in via proton symport Losartan-M4 (glucuronide derivative), no gene assigned.
- H+ [extracellular] + Losartan-N2-glucuronide / Losartan-M7 [extracellular] -> H+ [cytoplasm] + Losartan-N2-glucuronide / Losartan-M7 [cytoplasm]. Glucuronate transport in via proton symport Losartan-N2-glucuronide / Losartan-M7, no gene assigned.
- Losartan [cytoplasm] -> Losartan [extracellular]. beta-glucuronidase reaction product export Losartan, no gene assigned.
- H+ [extracellular] + L-lactate [extracellular] <-> H+ [cytoplasm] + L-lactate [cytoplasm]. L-Lactate Reversible Transport via Proton Symport, encoded by HMPREF1162_RS10475.
- ATP [cytoplasm] + H2O [cytoplasm] + Maltohexaose [extracellular] -> ADP [cytoplasm] + H+ [cytoplasm] + Maltohexaose [cytoplasm] + phosphate [cytoplasm]. maltohexaose transport via ABC system, encoded by HMPREF1162_RS09445 or HMPREF1162_RS11215 or HMPREF1162_RS07015 or HMPREF1162_RS11220 or HMPREF1162_RS09450 or HMPREF1162_RS09440 or HMPREF1162_RS11210.
- ATP [cytoplasm] + H2O [cytoplasm] + maltotriose [extracellular] -> ADP [cytoplasm] + H+ [cytoplasm] + maltotriose [cytoplasm] + phosphate [cytoplasm]. Maltotriose transport via ABC system (EC 3.6.3), encoded by (HMPREF1162_RS09440 or HMPREF1162_RS11210) and unknown gene and (HMPREF1162_RS11215 or HMPREF1162_RS09445) and (HMPREF1162_RS07015 or HMPREF1162_RS09450 or HMPREF1162_RS11220).
- ATP [cytoplasm] + H2O [cytoplasm] + Maltose [extracellular] -> ADP [cytoplasm] + H+ [cytoplasm] + Maltose [cytoplasm] + phosphate [cytoplasm]. maltose transport via ABC system (EC 3.6.3.19), encoded by (HMPREF1162_RS11215 or HMPREF1162_RS09445) and (HMPREF1162_RS11210 or HMPREF1162_RS09440) and (HMPREF1162_RS11220 or HMPREF1162_RS09450 or HMPREF1162_RS07015).
- Maltose [extracellular] + Phosphoenolpyruvate [cytoplasm] -> Maltose 6-phosphate [cytoplasm] + Pyruvate [cytoplasm]. maltose transport via PEP:Pyr PTS, encoded by unknown gene and HMPREF1162_RS06735 and unknown genes.
- ATP [cytoplasm] + H2O [cytoplasm] + D-Mannose [extracellular] -> ADP [cytoplasm] + H+ [cytoplasm] + D-Mannose [cytoplasm] + phosphate [cytoplasm]. mannose transport via ABC transporter, no gene assigned.
- D-Mannose [extracellular] + Phosphoenolpyruvate [cytoplasm] -> D-Mannose 6-phosphate [cytoplasm] + Pyruvate [cytoplasm]. D-mannose transport via PEP:Pyr PTS, encoded by HMPREF1162_RS06735 and HMPREF1162_RS04740 and HMPREF1162_RS04740 and HMPREF1162_RS04740 and unknown gene.
- H+ [extracellular] + Midazolam-Glucuronide [extracellular] -> H+ [cytoplasm] + Midazolam-Glucuronide [cytoplasm]. Glucuronate transport in via proton symport Midazolam-glucuronide, no gene assigned.
- H+ [extracellular] + Midazolam Glucuronide [extracellular] -> H+ [cytoplasm] + Midazolam Glucuronide [cytoplasm]. Glucuronate transport in via proton symport Midazolam Glucuronide, no gene assigned.
- Midazolam [cytoplasm] -> Midazolam [extracellular]. beta-glucuronidase reaction product export Midazolam, no gene assigned.
- ATP [cytoplasm] + H2O [cytoplasm] + L-methionyl-L-alanine [extracellular] -> ADP [cytoplasm] + H+ [cytoplasm] + L-methionyl-L-alanine [cytoplasm] + phosphate [cytoplasm]. L-methionyl-L-alanine transport via ABC system, encoded by HMPREF1162_RS04240 or HMPREF1162_RS10770 or HMPREF1162_RS04235 or HMPREF1162_RS01130 or HMPREF1162_RS10775.
- ATP [cytoplasm] + H2O [cytoplasm] + D-Methionine [extracellular] -> ADP [cytoplasm] + H+ [cytoplasm] + D-Methionine [cytoplasm] + phosphate [cytoplasm]. D-methionine transport via ABC system, encoded by HMPREF1162_RS09065 and unknown gene and HMPREF1162_RS09055.
- ATP [cytoplasm] + H2O [cytoplasm] + L-Methionine Sulfoxide [extracellular] -> ADP [cytoplasm] + H+ [cytoplasm] + L-Methionine Sulfoxide [cytoplasm] + phosphate [cytoplasm]. L-methionine S-oxide transport via ABC system, encoded by unknown gene and HMPREF1162_RS09065 and HMPREF1162_RS09055.
- ATP [cytoplasm] + H2O [cytoplasm] + L-methionine-R-sulfoxide [extracellular] -> ADP [cytoplasm] + H+ [cytoplasm] + L-methionine-R-sulfoxide [cytoplasm] + phosphate [cytoplasm]. L-methionine R-oxide transport via ABC system, encoded by HMPREF1162_RS09065 and unknown gene and HMPREF1162_RS09055.
- ATP [cytoplasm] + H2O [cytoplasm] + L-methionine [extracellular] -> ADP [cytoplasm] + H+ [cytoplasm] + L-methionine [cytoplasm] + phosphate [cytoplasm]. L-methionine transport via ABC system, encoded by 1051006.4.1852_24.peg or 1051006.4.1853_23.peg or 1051006.4.1854_25.peg.
- H+ [extracellular] + Misonidazole Glucuronide [extracellular] -> H+ [cytoplasm] + Misonidazole Glucuronide [cytoplasm]. Glucuronate transport in via proton symport Misonidazole Glucuronide, no gene assigned.
- Misonidazole [cytoplasm] -> Misonidazole [extracellular]. beta-glucuronidase reaction product export Misonidazole, no gene assigned.
- Menaquinone 8 [cytoplasm] <-> Menaquinone 8 [extracellular]. Menaquinone Secretion/ Uptake (Menaquinone 8), no gene assigned.
- D-Mannitol [extracellular] + Phosphoenolpyruvate [cytoplasm] -> D-Mannitol 1-phosphate [cytoplasm] + Pyruvate [cytoplasm]. mannitol transport via PEP:Pyr PTS, encoded by unknown genes and HMPREF1162_RS06735 and unknown genes.
- H+ [extracellular] + Mn2+ [extracellular] -> H+ [cytoplasm] + Mn2+ [cytoplasm]. manganese transport in via proton symport, encoded by HMPREF1162_RS10910.
- ATP [cytoplasm] + H2O [cytoplasm] + 3-(n-Morpholino)Propanesulfonic Acid [extracellular] -> ADP [cytoplasm] + H+ [cytoplasm] + 3-(n-Morpholino)Propanesulfonic Acid [cytoplasm] + phosphate [cytoplasm]. MOPS transport via ABC system, encoded by HMPREF1162_RS01450 and unknown genes.
- H+ [extracellular] + Morphine 3-Glucuronide [extracellular] -> H+ [cytoplasm] + Morphine 3-Glucuronide [cytoplasm]. Glucuronate transport in via proton symport Morphine 3-Glucuronide, no gene assigned.